Cell wall organisation > cell wall proteins > hydroxyproline-rich glycoprotein activities > arabinogalactan-protein activities > arabinogalactan protein glycosylation > hydroxyproline O-galactosyltransferase (GALT)
Physcomitrium patens, MapMan bin assignment (MapMan store resource 542)

Identifier: 21.4.1.1.5.1
Parent bin: Cell wall organisation > cell wall proteins > hydroxyproline-rich glycoprotein activities > arabinogalactan-protein activities > arabinogalactan protein glycosylation

Genes assigned to this bin (2):
- pp3c2_8470v3.1
- pp3c1_39880v3.1
